# 30147.t000672 targets

Organism: Ricinus communis
Source: PlantRegMap
Method: promoter scan with the factor's binding motif, no further support

Genes with the motif in their promoter (133):
35853.t000001, 55768.t000004, 28858.t000003, 30131.t000086, 30838.t000002, 55768.t000003, 29842.t000128, 29806.t000032, 30907.t000001, 56611.t000001, 31773.t000001, 29709.t000016, 29706.t000049, 29905.t000027, 30128.t000500, 30959.t000001, 50428.t000001, 30186.t000025, 29612.t000010, 31179.t000001, 35512.t000002, 29632.t000001, 29682.t000003, 29692.t000001, 29838.t000063,
33087.t000002, 30169.t000052, 33875.t000001, 55768.t000002, 35492.t000002, 47100.t000001, 28014.t000002, 28694.t000030, 30190.t000518, 30723.t000002, 33087.t000001, 28872.t000008, 27605.t000003, 29957.t000027, 43588.t000001, 27608.t000001, 31343.t000001, 30174.t000251, 30128.t000459, 29908.t000053, 49549.t000002, 31380.t000002, 29889.t000054, 29908.t000187, 46647.t000002,
29981.t000022, 29739.t000102, 52755.t000001, 30146.t000031, 29678.t000012, 30115.t000030, 56611.t000002, 29939.t000011, 29929.t000290, 29609.t000032, 33297.t000002, 31440.t000001, 30128.t000113, 32152.t000001, 32492.t000001, 30190.t000223, 30667.t000001, 29804.t000018, 49237.t000001, 28082.t000001, 30154.t000024, 29930.t000019, 31284.t000001, 29929.t000138, 29635.t000008,
29758.t000013, 55556.t000001, 51563.t000001, 30148.t000064, 32291.t000002, 56611.t000003, 35261.t000002, 60465.t000001, 28660.t000007, 29776.t000013, 27386.t000009, 30147.t000522, 30174.t000252, 58007.t000001, 27481.t000004, 39114.t000001, 34657.t000001, 27481.t000003, 30226.t000027, 35647.t000001, 28694.t000026, 50671.t000001, 29705.t000009, 29848.t000254, 44932.t000001,
36583.t000001, 31343.t000002, 30053.t000002, 32833.t000001, 29912.t000005, 30147.t000208, 42507.t000001, 30147.t000211, 27956.t000005, 27746.t000002, 30190.t000431, 29647.t000039, 28996.t000001, 55946.t000001, 58174.t000001, 30060.t000032, 30024.t000045, 31293.t000003, 29908.t000071, 54272.t000001, 29709.t000015, 29739.t000022, 28694.t000034, 29818.t000010, 35628.t000001,
28918.t000002, 30147.t000695, 29409.t000012, 32152.t000002, 29929.t000205, 38634.t000001, 30912.t000002, 45603.t000001
